Target: Tdrd3
Organism: Rattus norvegicus (translated from human by orthology)
Identifier: A0A8I6A6B7

Regulation collected from pathway and interaction resources:
- Binding partners, no direction known: A6JSP3 [HINT, IntAct; PMID 28176834, 33961781, 34329467]